Pathway: Vancomycin resistance - Cyclonatronum proteinivorum
KEGG pathway cprv01502
Organism: Cyclonatronum proteinivorum (Prokaryotes > Bacteria > Balneolota > Cyclonatronum)
The steps and any description are KEGG's general ones. This genome's genes are matched to them by orthology.
Class: Human Diseases > Drug resistance: antimicrobial

[Genes]
  CYPRO_1069: D-alanine--D-alanine ligase [K01921; EC 6.3.2.4]
  CYPRO_1381: alanine racemase [K01775; EC 5.1.1.1]
  CYPRO_2213: alanine racemase [K01775; EC 5.1.1.1]
  CYPRO_0917: UDP-N-acetylmuramoyl-tripeptide--D-alanyl-D-alanine ligase [K01929; EC 6.3.2.10]
  CYPRO_1079: Phospho-N-acetylmuramoyl-pentapeptide-transferase [K01000; EC 2.7.8.13]
  CYPRO_1082: UDP-N-acetylglucosamine-N-acetylmuramylpentapeptide N-acetylglucosamine transferase [K02563; EC 2.4.1.227]
